Familial partial lipodystrophy
Equus caballus pathway, WikiPathways WP5102
This pathway was inferred from Homo sapiens pathway WP5102.gpml (WP5102_r141695) with a 94.0% conversion rate.
Classified as: familial partial lipodystrophy type 2; familial partial lipodystrophy type 3; familial partial lipodystrophy type 4; familial partial lipodystrophy type 1; disease; familial partial lipodystrophy type 5; disease pathway; familial partial lipodystrophy; familial partial lipodystrophy type 6

Familial partial lipodystrophy (FPLD) is divided into six subtypes of the disease. It is not known yet which gene is mutated to cause FPLD type 1. Type 2 is caused by mutations in lamin A, which can be either through LMNA mutations or ZMPSTE24 mutations. Type 3 has been shown to be linked to PPARG mutations. The LIPE gene causes triacylglycerol breakdown. Mutations in this gene lead more breakdown and causes type 6 FPLD. CIDEC inhibits LIPE. Mutations in CIDEC lead to type 5 FPLD. PLIN1 stimulates CIDEC and mutations in this leads to type 4 FPLD. 

The phenotype related to all types of FPLD, is a loss of adipose tissue in the limbs and some metabolic abnormalities. With FPLD type 1 there is a loss of subcutaneous fat from the limbs. Patients with type 2 have an increased muscularity and a loss of fat in the limbs. There is also an accumulation of fat in the face and neck. In type 3 there is a loss of adipose tissue in the distal part of the limbs. Type 4 patients have shown to have small adipocytes, macrophage infiltration and fibrosis of adipose tissue. In type 5, there are small compartments in lipid droplets. Lastly, type 6 FPLD shows an increased visceral fat, hepatosteatosis, insulin resistance, and diabetes. Some patients may show muscular dystrophy and elevated serum creatine phosphokinase

Interactions (the order is not curated; it follows the arrows of the diagram):
1. Familial partial lipodystrophy (FPLD) leads to FPLD type 1
2. Familial partial lipodystrophy (FPLD) leads to FPLD type 2
3. Familial partial lipodystrophy (FPLD) leads to FPLD type 3
4. Familial partial lipodystrophy (FPLD) leads to FPLD type 4
5. Familial partial lipodystrophy (FPLD) leads to FPLD type 5
6. Familial partial lipodystrophy (FPLD) leads to FPLD type 6
7. LMNA -> LMNA:CAAX complex (transcription/translation) (PMID 17660942, 19956441)
8. LMNA leads to non-matured Lamin A (PMID 29989768, 30742913)
9. LMNA:CAAX complex is converted to Farnesyl:LMNA:CAAX complex (catalysed by FNTA; PMID 17660942)
10. Farnesyl:LMNA:CAAX complex is converted to LMNA:Farnesyl-L-cysteine complex (cleaved by ZMPSTE24; PMID 17660942)
11. LMNA:Farnesyl-L-cysteine complex is converted to LMNA:Farnesyl-L-cysteine complex (catalysed by ICMT; PMID 17660942)
12. LMNA:Farnesyl-L-cysteine complex is converted to Farnesyl-L-cysteine (PMID 17660942)
13. LMNA:Farnesyl-L-cysteine complex is converted to LMNA (cleaved by ZMPSTE24; PMID 17660942)
14. LMNA binds LMNA:LMNB2:LMNB1 complex (PMID 21639948)
15. LMNA:LMNB2:LMNB1 complex leads to Nuclear Lamina (PMID 21639948)
16. Nuclear Lamina leads to DNA replication RNA transcription Cell cycle regulation Mehcanical support etc. (PMID 12921235)
17. non-matured Lamin A leads to FPLD type 2 (PMID 29989768, 30742913)
18. Triacylglycerol is converted to Diacylglycerol (catalysed by PNPLA2; PMID 31035700, 28404813)
19. Diacylglycerol is converted to Monoacylglycerol (catalysed by LIPE; PMID 31035700, 28404813)
20. Monoacylglycerol leads to FA and Glycerol (catalysed by MGLL; PMID 31035700, 28404813)
21. Unknown gene leads to FPLD type 1 (PMID 29989768, 30742913)
22. PPARA -> PLIN1 (transcription/translation) (PMID 25418138)
23. PLIN1 leads to FPLD type 4 (PMID 29989768, 30742913)
24. PLIN1 stimulates CIDEC (PMID 25418138, 21633178)
25. CIDEC leads to FPLD type 5 (PMID 29989768, 30742913)
26. CIDEC inhibits LIPE (PMID 33685683)
27. LIPE is converted to FPLD type 6 (PMID 29989768, 30742913)
28. (PRRX1, GATA2, GATA3, STAT5B, KLF2) inhibits PPARG (Likely linked to FPLD3 development; PMID 30742913)
29. PPARG is converted to FPLD type 3 (PMID 29989768, 30742913)
30. PPARG -> CIDEC (transcription/translation) (PMID 30871156, 27995415)
31. PPARG -> (BANF1, LPL, FABP4) (transcription/translation) (PMID 30742913, 1406652)
32. PPARG -> CIDEA (transcription/translation) (PMID 30871156)
33. (BANF1, LPL, FABP4) leads to Adipogenesis Adipocyte survival (PMID 30742913)
34. CIDEA leads to Increased lipid storage Reduced lipolysis (PMID 24369348)
35. ZMPSTE24 leads to non-matured Lamin A (PMID 29989768)
36. INS leads to PIK3CA (PMID 21636835)
37. PIK3CA leads to MAPK9 (PMID 21636835)
38. PIK3CA leads to AKT2
39. MAPK9 is converted to CIDEC (PMID 21636835)
40. AKT2 inhibits CIDEA (PMID 21636835)
41. CEBPA stimulates PPARG; PPARG stimulates CEBPA (PMID 30742913)
42. CEBPA -> (BANF1, LPL, FABP4) (transcription/translation) (PMID 30742913, 1406652)
43. (KLF9, KLF5, SREBF1) stimulates PPARG (PMID 30742913, 19841733)
44. LMNB1:LMNB2 complex binds LMNA:LMNB2:LMNB1 complex

Genes and proteins (30): LMNB1, BANF1, LPL, CEBPA, FABP4, PRRX1, KLF9, AKT2, KLF5, SREBF1, GATA2, GATA3, PNPLA2, STAT5B, MGLL, KLF2, LMNB2, CIDEA, PPARG, PPARA, MAPK9, PIK3CA, CIDEC, PLIN1, INS, LIPE, LMNA, ZMPSTE24, FNTA, ICMT

Metabolites: Diacylglycerol (CHEBI:85682), Farnesyl (CHEBI:86019), Monoacylglycerol (CHEBI:17408), CAAX (CHEBI:17561), Farnesyl-L-cysteine (CHEBI:86019), Triacylglycerol (CHEBI:17855)

Diagram labels: Legend; Mutations; Methylatioin; Disease; Metabolite; Gene/protein
References:
- . PMID 31035700
- Dittmer TA et al. (2011) The lamin protein family. Genome Biol. PMID 21639948
- Townsend LK et al. (2017) Cycling our way to fit fat. Physiol Rep. PMID 28404813
- Langhi C et al. (2015) CIDEC/FSP27 is regulated by peroxisome proliferator-activated receptor alpha and plays a critical role in fasting- and diet-induced hepatosteatosis. Hepatology. PMID 25418138
- Akinci B et al. (2000) Lipodystrophy Syndromes: Presentation and Treatment . PMID 29989768
- Greenberg AS et al. (2011) The role of lipid droplets in metabolic disease in rodents and humans. J Clin Invest. PMID 21633178
- Cox LS et al. (2007) From old organisms to new molecules: integrative biology and therapeutic targets in accelerated human ageing. Cell Mol Life Sci. PMID 17660942
- Gruenbaum Y et al. (2003) The nuclear lamina and its functions in the nucleus. Int Rev Cytol. PMID 12921235
- Gao J et al. (2009) CAAX-box protein, prenylation process and carcinogenesis. Am J Transl Res. PMID 19956441
- Enerbäck S et al. (1992) Characterization of the human lipoprotein lipase (LPL) promoter: evidence of two cis-regulatory regions, LP-alpha and LP-beta, of importance for the differentiation-linked induction of the LPL gene during adipogenesis. Mol Cell Biol. PMID 1406652
- Ito M et al. (2011) Differential regulation of CIDEA and CIDEC expression by insulin via Akt1/2- and JNK2-dependent pathways in human adipocytes. J Lipid Res. PMID 21636835
- Slayton M et al. (2019) CIDE Proteins in Human Health and Disease. Cells. PMID 30871156
- Wu L et al. (2014) Cidea controls lipid droplet fusion and lipid storage in brown and white adipose tissue. Sci China Life Sci. PMID 24369348
- Broekema MF et al. (2019) Gene-gene and gene-environment interactions in lipodystrophy: Lessons learned from natural PPARγ mutants. Biochim Biophys Acta Mol Cell Biol Lipids. PMID 30742913
- Brey CW et al. (2009) Krüppel-like family of transcription factors: an emerging new frontier in fat biology Int J Biol Sci. PMID 19841733
- Fan M et al. (2021) Inhibition of cell death inducing DNA fragmentation factor-α-like effector c (CIDEC) by tumor necrosis factor-α induces lipolysis and inflammation in calf adipocytes J Dairy Sci. PMID 33685683
- Jiao Y et al. (2017) Regulation of PPARγ and CIDEC expression by adenovirus 36 in adipocyte differentiation Mol Cell Biochem. PMID 27995415